# Seita.6G247000 targets

Organism: Setaria italica
Source: PlantRegMap
Method: promoter scan with the factor's binding motif, no further support

Genes with the motif in their promoter (835):
Seita.8G176700, Seita.1G370500, Seita.9G531100, Seita.4G001500, Seita.1G183700, Seita.1G311200, Seita.5G158000, Seita.2G000500, Seita.9G038400, Seita.5G421700, Seita.5G204400, Seita.4G055100, Seita.3G088800, Seita.5G011300, Seita.8G044300, Seita.8G023800, Seita.6G230100, Seita.2G030400, Seita.2G349600, Seita.5G438500, Seita.5G279200, Seita.4G097100, Seita.9G425700, Seita.7G033800, Seita.3G402000,
Seita.7G002200, Seita.3G373200, Seita.9G360400, Seita.9G029400, Seita.6G199400, Seita.4G240300, Seita.3G329800, Seita.9G563100, Seita.8G048800, Seita.6G073100, Seita.3G310200, Seita.9G357100, Seita.2G328300, Seita.4G255700, Seita.4G129100, Seita.4G292200, Seita.1G220700, Seita.2G415900, Seita.9G292600, Seita.3G021100, Seita.7G306700, Seita.7G032100, Seita.8G059700, Seita.1G137000, Seita.2G088300,
Seita.8G138400, Seita.2G384000, Seita.5G434600, Seita.5G232900, Seita.6G203800, Seita.3G405000, Seita.8G213700, Seita.2G015400, Seita.3G323300, Seita.5G079700, Seita.2G445200, Seita.1G152400, Seita.7G128900, Seita.5G335300, Seita.3G198700, Seita.6G181300, Seita.1G203100, Seita.4G277400, Seita.4G044500, Seita.8G128800, Seita.8G141000, Seita.5G187600, Seita.1G116600, Seita.8G087400, Seita.7G300300,
Seita.5G370900, Seita.6G021000, Seita.6G073800, Seita.7G019800, Seita.6G156200, Seita.1G321800, Seita.8G180100, Seita.6G020100, Seita.5G379300, Seita.1G018800, Seita.6G196300, Seita.9G035200, Seita.9G040700, Seita.5G285000, Seita.2G125500, Seita.9G284800, Seita.9G381900, Seita.5G443200, Seita.5G421600, Seita.1G186500, Seita.2G405100, Seita.5G352200, Seita.1G155500, Seita.7G002500, Seita.9G529200,
Seita.2G178100, Seita.3G121300, Seita.1G096200, Seita.5G270200, Seita.5G108800, Seita.9G297400, Seita.7G175700, Seita.5G365700, Seita.4G268400, Seita.2G198100, Seita.7G116600, Seita.9G507700, Seita.1G045900, Seita.2G307500, Seita.2G345300, Seita.3G166000, Seita.2G285000, Seita.9G107300, Seita.5G469900, Seita.8G082400, Seita.2G271000, Seita.2G426600, Seita.2G356600, Seita.8G149600, Seita.2G212000,
Seita.7G115800, Seita.6G080400, Seita.2G315500, Seita.4G013200, Seita.5G159400, Seita.9G531700, Seita.4G002200, Seita.1G220100, Seita.2G165900, Seita.3G100400, Seita.4G147100, Seita.8G127900, Seita.5G122400, Seita.8G192200, Seita.8G248700, Seita.2G265900, Seita.5G430700, Seita.9G511300, Seita.8G127600, Seita.2G119200, Seita.5G391200, Seita.5G194100, Seita.3G064200, Seita.4G195200, Seita.3G362600,
Seita.8G056700, Seita.6G193500, Seita.3G069100, Seita.8G233900, Seita.2G191900, Seita.7G102600, Seita.3G292500, Seita.2G016200, Seita.9G056700, Seita.J004100, Seita.5G433800, Seita.5G414200, Seita.9G478600, Seita.1G251300, Seita.9G312600, Seita.2G387300, Seita.5G433500, Seita.8G120600, Seita.2G193400, Seita.1G225700, Seita.3G032600, Seita.3G076700, Seita.4G156000, Seita.4G015000, Seita.8G186300,
Seita.6G158200, Seita.5G189500, Seita.2G182200, Seita.4G208500, Seita.1G046900, Seita.2G184700, Seita.4G194100, Seita.7G182000, Seita.7G228000, Seita.7G129200, Seita.3G346100, Seita.7G096500, Seita.9G292300, Seita.9G564800, Seita.5G085600, Seita.2G312300, Seita.2G313600, Seita.4G046500, Seita.5G222700, Seita.8G020400, Seita.4G008700, Seita.9G288700, Seita.7G206500, Seita.5G169600, Seita.9G453900,
Seita.5G282900, Seita.2G123300, Seita.1G205600, Seita.3G366100, Seita.6G165400, Seita.9G096500, Seita.1G303300, Seita.3G088500, Seita.3G266400, Seita.2G102100, Seita.1G028900, Seita.3G307100, Seita.1G090300, Seita.1G048500, Seita.3G071800, Seita.2G060200, Seita.7G137400, Seita.7G258200, Seita.9G385800, Seita.2G095500, Seita.4G042300, Seita.9G398500, Seita.9G030600, Seita.1G344200, Seita.9G002700,
Seita.1G271400, Seita.5G255600, Seita.9G284900, Seita.7G094700, Seita.9G515300, Seita.3G402600, Seita.2G203200, Seita.2G117300, Seita.9G391200, Seita.1G048400, Seita.8G135000, Seita.5G438800, Seita.2G288500, Seita.1G062500, Seita.9G431000, Seita.9G482000, Seita.7G111900, Seita.1G345000, Seita.9G395000, Seita.9G467300, Seita.8G246300, Seita.3G108900, Seita.8G126000, Seita.9G441100, Seita.7G311200,
Seita.7G228800, Seita.8G148900, Seita.6G047000, Seita.5G086200, Seita.9G570700, Seita.7G032900, Seita.6G063600, Seita.5G228400, Seita.2G071000, Seita.9G401100, Seita.2G443800, Seita.7G174900, Seita.9G277200, Seita.6G015600, Seita.5G137400, Seita.7G153300, Seita.5G351400, Seita.6G143200, Seita.4G009300, Seita.7G011200, Seita.3G283300, Seita.4G292000, Seita.1G232200, Seita.3G344000, Seita.1G071300,
Seita.9G518800, Seita.1G007500, Seita.1G115600, Seita.9G146800, Seita.5G057400, Seita.9G023200, Seita.7G160100, Seita.9G028100, Seita.6G004100, Seita.6G085800, Seita.2G026700, Seita.9G282400, Seita.2G358800, Seita.9G447900, Seita.9G510000, Seita.9G364200, Seita.9G391300, Seita.2G313700, Seita.9G458300, Seita.5G279100, Seita.9G043300, Seita.8G173400, Seita.9G381600, Seita.3G205300, Seita.2G350300,
Seita.2G004900, Seita.2G179900, Seita.1G169800, Seita.9G116500, Seita.2G299600, Seita.8G220800, Seita.7G013400, Seita.2G265000, Seita.3G244600, Seita.4G074700, Seita.6G217300, Seita.9G431800, Seita.4G010800, Seita.1G291500, Seita.1G163600, Seita.3G377800, Seita.2G341200, Seita.1G086800, Seita.3G305500, Seita.3G339000, Seita.1G211500, Seita.6G021700, Seita.9G458800, Seita.9G203400, Seita.2G334700,
Seita.9G552200, Seita.6G020300, Seita.8G204900, Seita.5G144600, Seita.6G006100, Seita.9G098800, Seita.5G212100, Seita.1G366500, Seita.4G289300, Seita.3G105400, Seita.5G321800, Seita.5G070700, Seita.1G133800, Seita.3G348200, Seita.3G323100, Seita.3G207200, Seita.3G305400, Seita.2G211900, Seita.2G124000, Seita.9G528700, Seita.7G063100, Seita.9G135000, Seita.9G548700, Seita.3G036000, Seita.4G201700,
Seita.6G084100, Seita.9G279500, Seita.9G028800, Seita.3G107500, Seita.3G118700, Seita.3G181800, Seita.2G026100, Seita.5G017700, Seita.9G002800, Seita.5G322200, Seita.2G222200, Seita.4G267800, Seita.5G162800, Seita.8G107700, Seita.8G250300, Seita.7G091900, Seita.2G101000, Seita.7G069000, Seita.J004400, Seita.3G087900, Seita.9G130800, Seita.2G074600, Seita.2G058700, Seita.1G306400, Seita.7G284600,
Seita.3G058500, Seita.8G143500, Seita.8G234200, Seita.4G111200, Seita.4G195400, Seita.4G271900, Seita.4G088700, Seita.6G226700, Seita.9G494400, Seita.5G093400, Seita.6G236600, Seita.9G309000, Seita.5G135000, Seita.6G080200, Seita.5G049300, Seita.5G380800, Seita.9G085900, Seita.5G409800, Seita.3G222700, Seita.4G202100, Seita.9G176600, Seita.4G004000, Seita.8G164100, Seita.4G012800, Seita.2G093500,
Seita.7G032000, Seita.9G046700, Seita.3G108000, Seita.9G050900, Seita.9G236000, Seita.5G348700, Seita.2G257800, Seita.1G080400, Seita.9G373100, Seita.8G146700, Seita.9G094000, Seita.3G061100, Seita.2G030000, Seita.7G194800, Seita.5G434000, Seita.9G283500, Seita.9G432300, Seita.1G305700, Seita.6G191200, Seita.9G434800, Seita.5G217400, Seita.2G010600, Seita.9G099500, Seita.8G004500, Seita.2G147500,
Seita.4G238900, Seita.8G033500, Seita.5G133300, Seita.9G003200, Seita.9G292500, Seita.1G022200, Seita.3G022900, Seita.5G321700, Seita.1G044400, Seita.8G123300, Seita.9G336100, Seita.6G219500, Seita.2G276000, Seita.4G097300, Seita.9G182000, Seita.4G024700, Seita.8G155300, Seita.7G099800, Seita.2G297300, Seita.8G105100, Seita.5G207600, Seita.5G448600, Seita.9G157900, Seita.6G057600, Seita.9G418100,
Seita.2G264500, Seita.7G286500, Seita.7G246600, Seita.3G336000, Seita.9G049400, Seita.3G243300, Seita.2G442300, Seita.4G258800, Seita.7G193200, Seita.6G023100, Seita.9G481600, Seita.4G023200, Seita.9G551000, Seita.5G368600, Seita.1G113500, Seita.7G011500, Seita.6G057100, Seita.6G081400, Seita.6G164500, Seita.7G090000, Seita.9G009800, Seita.2G185400, Seita.3G058100, Seita.3G391300, Seita.3G032100,
Seita.2G325000, Seita.1G353900, Seita.9G115700, Seita.6G036600, Seita.9G166300, Seita.8G218500, Seita.8G067000, Seita.6G059300, Seita.5G295700, Seita.1G150600, Seita.9G384900, Seita.4G279800, Seita.4G213100, Seita.4G062500, Seita.7G290400, Seita.9G028900, Seita.1G005700, Seita.1G225600, Seita.4G084600, Seita.7G065800, Seita.7G068100, Seita.5G125800, Seita.3G290000, Seita.5G450300, Seita.8G199700,
Seita.5G258100, Seita.7G286800, Seita.3G241800, Seita.6G015800, Seita.9G011300, Seita.4G252800, Seita.4G099400, Seita.9G402200, Seita.3G035800, Seita.1G139500, Seita.3G001000, Seita.1G142100, Seita.9G430400, Seita.9G428800, Seita.2G003800, Seita.6G092700, Seita.2G332900, Seita.9G148000, Seita.7G048200, Seita.5G029600, Seita.1G065100, Seita.9G203300, Seita.2G048800, Seita.5G361000, Seita.5G216700,
Seita.2G227200, Seita.2G401600, Seita.9G195400, Seita.6G226100, Seita.9G556700, Seita.9G554700, Seita.8G141700, Seita.4G000100, Seita.1G317600, Seita.3G170200, Seita.1G172400, Seita.9G434100, Seita.4G234700, Seita.1G295700, Seita.3G085600, Seita.8G153700, Seita.3G319800, Seita.5G007000, Seita.7G306600, Seita.4G151000, Seita.3G338800, Seita.5G006700, Seita.5G092700, Seita.7G032600, Seita.5G154800,
Seita.3G180600, Seita.1G237300, Seita.2G321600, Seita.8G213100, Seita.1G287400, Seita.4G285400, Seita.7G296700, Seita.1G261300, Seita.9G520200, Seita.9G284200, Seita.7G099900, Seita.3G249700, Seita.3G299700, Seita.5G358600, Seita.1G214200, Seita.7G121300, Seita.3G110200, Seita.3G071100, Seita.2G088500, Seita.7G088500, Seita.7G182900, Seita.4G230600, Seita.6G233500, Seita.9G482900, Seita.8G161500,
Seita.1G344100, Seita.1G317000, Seita.9G379900, Seita.9G100000, Seita.7G118800, Seita.5G049700, Seita.2G157700, Seita.9G406500, Seita.2G356500, Seita.8G227600, Seita.7G024500, Seita.3G260100, Seita.9G107000, Seita.1G058500, Seita.5G049000, Seita.2G172700, Seita.7G335400, Seita.9G033400, Seita.9G148500, Seita.5G222200, Seita.7G155800, Seita.3G037000, Seita.3G367500, Seita.6G212700, Seita.4G186700,
Seita.9G406400, Seita.9G350700, Seita.8G217300, Seita.4G078800, Seita.2G212400, Seita.8G173500, Seita.9G011700, Seita.7G129800, Seita.4G025700, Seita.1G344500, Seita.5G053300, Seita.5G047000, Seita.4G203500, Seita.6G007100, Seita.9G105200, Seita.4G226200, Seita.8G069900, Seita.7G325000, Seita.8G104300, Seita.2G081200, Seita.J005100, Seita.1G053800, Seita.8G140600, Seita.2G111700, Seita.3G071900,
Seita.6G028700, Seita.5G458300, Seita.9G401000, Seita.9G154600, Seita.7G171300, Seita.1G358100, Seita.9G425500, Seita.7G072600, Seita.7G174300, Seita.5G091800, Seita.9G434700, Seita.5G067500, Seita.1G319300, Seita.3G402400, Seita.7G312400, Seita.9G036700, Seita.2G308300, Seita.6G184000, Seita.3G329400, Seita.2G148900, Seita.9G032900, Seita.4G139400, Seita.1G326700, Seita.3G136100, Seita.7G082200,
Seita.3G134400, Seita.8G009700, Seita.8G180900, Seita.6G095400, Seita.3G182100, Seita.3G099400, Seita.1G064100, Seita.9G049100, Seita.1G325700, Seita.9G307900, Seita.J023200, Seita.7G229100, Seita.9G029300, Seita.1G250300, Seita.2G409200, Seita.5G237800, Seita.3G122000, Seita.6G192600, Seita.4G049400, Seita.9G303400, Seita.6G019000, Seita.2G166000, Seita.4G167600, Seita.7G167100, Seita.8G087300,
Seita.1G372500, Seita.2G259600, Seita.5G461300, Seita.3G242000, Seita.2G342800, Seita.5G378300, Seita.3G383600, Seita.4G073600, Seita.5G012600, Seita.4G068900, Seita.3G266600, Seita.9G512100, Seita.2G109900, Seita.9G083700, Seita.9G151500, Seita.4G080100, Seita.9G025400, Seita.5G063700, Seita.5G406300, Seita.8G085400, Seita.3G036600, Seita.4G164200, Seita.7G058400, Seita.6G060100, Seita.1G132700,
Seita.7G098600, Seita.3G068500, Seita.9G311600, Seita.2G158300, Seita.9G534000, Seita.7G335300, Seita.7G277100, Seita.5G332100, Seita.4G214300, Seita.2G185800, Seita.4G002100, Seita.2G215600, Seita.4G226800, Seita.9G322300, Seita.6G124800, Seita.9G327800, Seita.3G320100, Seita.2G113000, Seita.5G391500, Seita.2G104000, Seita.2G267800, Seita.2G354800, Seita.3G020300, Seita.9G337200, Seita.1G109600,
Seita.1G346200, Seita.5G468000, Seita.2G050800, Seita.9G061500, Seita.9G448300, Seita.6G255400, Seita.8G120400, Seita.5G406400, Seita.4G274300, Seita.8G244900, Seita.2G083000, Seita.8G039800, Seita.3G186400, Seita.9G554900, Seita.3G226900, Seita.9G318700, Seita.9G232900, Seita.1G101300, Seita.4G067000, Seita.3G346600, Seita.9G355200, Seita.6G178400, Seita.1G195300, Seita.2G408700, Seita.4G291300,
Seita.5G048500, Seita.7G067400, Seita.9G383200, Seita.3G192300, Seita.2G261100, Seita.1G130700, Seita.4G006200, Seita.9G142500, Seita.1G349400, Seita.8G167700, Seita.1G244900, Seita.8G240700, Seita.2G397000, Seita.8G205400, Seita.5G426800, Seita.2G400400, Seita.4G066100, Seita.9G019700, Seita.9G224500, Seita.5G287700, Seita.2G292100, Seita.3G272100, Seita.9G256300, Seita.8G187100, Seita.5G154400,
Seita.1G062400, Seita.3G247800, Seita.3G059300, Seita.9G470100, Seita.5G021300, Seita.5G427900, Seita.8G099000, Seita.5G375700, Seita.2G319300, Seita.5G428700, Seita.2G093200, Seita.5G432300, Seita.2G086900, Seita.6G018800, Seita.1G015900, Seita.7G007800, Seita.2G420800, Seita.8G086400, Seita.5G375300, Seita.1G335600, Seita.8G187600, Seita.1G046500, Seita.2G295800, Seita.4G149300, Seita.6G049000,
Seita.J003700, Seita.1G070000, Seita.6G254900, Seita.4G125400, Seita.2G028800, Seita.3G329600, Seita.5G385200, Seita.9G485800, Seita.5G348200, Seita.2G147700, Seita.1G376900, Seita.8G010700, Seita.6G175700, Seita.3G400500, Seita.9G444700, Seita.9G181000, Seita.1G175200, Seita.9G479000, Seita.7G002300, Seita.2G266900, Seita.3G285600, Seita.6G066100, Seita.5G460500, Seita.9G320700, Seita.1G186900,
Seita.6G213500, Seita.5G153400, Seita.9G113300, Seita.2G418100, Seita.6G078400, Seita.2G106000, Seita.2G144000, Seita.4G239800, Seita.4G167900, Seita.6G245900
